AGORA2 Bacillus paralicheniformis ATCC 9945a: Butanoate metabolism
Organism: Bacillus paralicheniformis ATCC 9945a
11 reactions and 18 genes.

1. Acetyl-CoA:acetoacetyl-CoA transferase, reversible, EC 2.8.3.8
   Acetoacetyl-CoA + Acetate <-> Acetoacetate + Acetyl-CoA  (cytosol)
   Genes: BALI_RS11560 and BALI_RS11555

2. acetoin dehydrogenase complex, EC 2.3.1.190
   (R)-Acetoin + CoA + NAD+ <-> Acetaldehyde + Acetyl-CoA + H+ + NADH  (cytosol)
   Genes: BALI_RS04710 and BALI_RS04715 and BALI_RS04700 and BALI_RS04705

3. Acetyl-CoA:butyrate-CoA transferase, reversible, EC 2.8.3.8
   Acetate + Butanoyl-CoA <-> Acetyl-CoA + Butyrate  (cytosol)
   Genes: BALI_RS11560 and BALI_RS11555

4. Butyrate kinase, reversible, EC 2.7.2.7
   ATP + Butyrate <-> ADP + Butanoyl phosphate  (cytosol)
   Genes: BALI_RS12990

5. acetolactate decarboxylase, EC 4.1.1.5
   (S)-2-Acetolactate + H+ -> (R)-Acetoin + CO2  (cytosol)
   Genes: BALI_RS18995

6. R R butanediol dehydrogenase, EC 1.1.1.4
   R R 2 3 Butanediol + NAD+ <-> (R)-Acetoin + H+ + NADH  (cytosol)
   Genes: BALI_RS10350

7. Hydroxymethylglutaryl-CoA lyase, EC 4.1.3.4
   Hydroxymethylglutaryl-CoA -> Acetoacetate + Acetyl-CoA  (cytosol)
   Genes: BALI_RS10740

8. malate decarboxylating oxidoreductase (decarboxylating), EC 1.1.1.83
   D-Malate + NAD+ -> CO2 + NADH + Pyruvate  (cytosol)
   Genes: BALI_RS18545 and BALI_RS18545

9. acetoacetyl-CoA reductase reversible
   Acetoacetyl-CoA + H+ + NADPH -> (S)-3-hydroxybutanoyl-CoA(4-) + NADP+  (cytosol)
   Genes: BALI_RS19615

10. acyl-CoA dehydrogenase (butanoyl-CoA), EC 1.3.8.1
   crotonoyl-CoA(4-) + H+ + NADH <-> Butanoyl-CoA + NAD+  (cytosol)
   Genes: BALI_RS02765 or BALI_RS19605 or BALI_RS19610 or BALI_RS10535 or BALI_RS17350

11. acyl-CoA dehydrogenase (butanoyl-CoA)
   Butanoyl-CoA + FAD -> crotonoyl-CoA(4-) + FADH2  (cytosol)
   Genes: BALI_RS10785

Genes: BALI_RS11560, BALI_RS11555, BALI_RS18995, BALI_RS02765, BALI_RS19605, BALI_RS19610, BALI_RS10535, BALI_RS17350, BALI_RS10785, BALI_RS04710, BALI_RS04715, BALI_RS04700, BALI_RS04705, BALI_RS10350, BALI_RS12990, BALI_RS10740, BALI_RS18545, BALI_RS19615